Malonyl-CoA biosynthesis in Fibrisoma montanum

Class: Lipid metabolism. Proteins placed by automatic annotation (unreviewed entries).

Sub-pathway: malonyl-CoA from acetyl-CoA
Step 1 of 1: biotin carboxylase (EC 6.3.4.14). Genes: accC (DYU11_04340, A0A418MJF3)
  N(6)-biotinyl-L-lysyl-[protein] + hydrogencarbonate + ATP = N(6)-carboxybiotinyl-L-lysyl-[protein] + ADP + phosphate + H(+) [RHEA:13501]
Step 1 of 1: acetyl-CoA carboxytransferase (EC 2.1.3.15). Genes: accA (DYU11_20515, A0A418M445), accD (DYU11_02985, A0A418MIV4)
  N(6)-carboxybiotinyl-L-lysyl-[protein] + acetyl-CoA = N(6)-biotinyl-L-lysyl-[protein] + malonyl-CoA [RHEA:54728]

Not placed at a step:
Other members. Genes: accC (DYU11_18965, A0A418M6I9)
